IMP biosynthesis via de novo pathway in Alkalicella caledoniensis

Class: Purine metabolism. Proteins placed by automatic annotation (unreviewed entries).

Sub-pathway: IMP from 5-formamido-1-(5-phospho-D-ribosyl)imidazole-4-carboxamide
Step 1 of 1: IMP cyclohydrolase (EC 3.5.4.10); phosphoribosylaminoimidazolecarboxamide formyltransferase (EC 2.1.2.3). Genes: purH (HYG86_11010, A0A7G9W991)
  IMP + H2O = 5-formamido-1-(5-phospho-D-ribosyl)imidazole-4-carboxamide [RHEA:18445]
  (6R)-10-formyltetrahydrofolate + 5-amino-1-(5-phospho-beta-D-ribosyl)imidazole-4-carboxamide = 5-formamido-1-(5-phospho-D-ribosyl)imidazole-4-carboxamide + (6S)-5,6,7,8-tetrahydrofolate [RHEA:22192]

Sub-pathway: N(1)-(5-phospho-D-ribosyl)glycinamide from 5-phospho-alpha-D-ribose 1-diphosphate
Step 1 of 2: amidophosphoribosyltransferase (EC 2.4.2.14). Genes: purF (HYG86_10995, A0A7G9W988)
  5-phospho-beta-D-ribosylamine + L-glutamate + diphosphate = 5-phospho-alpha-D-ribose 1-diphosphate + L-glutamine + H2O [RHEA:14905]
Step 2 of 2: phosphoribosylamine--glycine ligase (EC 6.3.4.13). Genes: purD (HYG86_11015, A0A7G9W992)
  5-phospho-beta-D-ribosylamine + glycine + ATP = N(1)-(5-phospho-beta-D-ribosyl)glycinamide + ADP + phosphate + H(+) [RHEA:17453]

Sub-pathway: N(2)-formyl-N(1)-(5-phospho-D-ribosyl)glycinamide from N(1)-(5-phospho-D-ribosyl)glycinamide (10-formyl THF route)
Step 1 of 1: phosphoribosylglycinamide formyltransferase 1 (EC 2.1.2.2). Genes: purN (HYG86_11005, A0A7G9W990)
  N(1)-(5-phospho-beta-D-ribosyl)glycinamide + (6R)-10-formyltetrahydrofolate = N(2)-formyl-N(1)-(5-phospho-beta-D-ribosyl)glycinamide + (6S)-5,6,7,8-tetrahydrofolate + H(+) [RHEA:15053]

Sub-pathway: 5-amino-1-(5-phospho-D-ribosyl)imidazole from N(2)-formyl-N(1)-(5-phospho-D-ribosyl)glycinamide
Step 1 of 2: phosphoribosylformylglycinamidine synthase (EC 6.3.5.3). Genes: purS (HYG86_10980, A0A7G9W985), purL (HYG86_10990, A0A7G9W987)
  N(2)-formyl-N(1)-(5-phospho-beta-D-ribosyl)glycinamide + L-glutamine + ATP + H2O = 2-formamido-N(1)-(5-O-phospho-beta-D-ribosyl)acetamidine + L-glutamate + ADP + phosphate + H(+) [RHEA:17129]
Step 1 of 2: phosphoribosylformylglycinamidine synthase (EC 6.3.5.3); glutaminase (EC 3.5.1.2). Genes: purQ (HYG86_10985, A0A7G9W986)
  N(2)-formyl-N(1)-(5-phospho-beta-D-ribosyl)glycinamide + L-glutamine + ATP + H2O = 2-formamido-N(1)-(5-O-phospho-beta-D-ribosyl)acetamidine + L-glutamate + ADP + phosphate + H(+) [RHEA:17129]
  L-glutamine + H2O = L-glutamate + NH4(+) [RHEA:15889]
Step 2 of 2: phosphoribosylformylglycinamidine cyclo-ligase (EC 6.3.3.1). Genes: purM (HYG86_11000, A0A7G9W989)
  2-formamido-N(1)-(5-O-phospho-beta-D-ribosyl)acetamidine + ATP = 5-amino-1-(5-phospho-beta-D-ribosyl)imidazole + ADP + phosphate + H(+) [RHEA:23032]

Sub-pathway: 5-amino-1-(5-phospho-D-ribosyl)imidazole-4-carboxylate from 5-amino-1-(5-phospho-D-ribosyl)imidazole (N5-CAIR route)
Step 1 of 2: 5-(carboxyamino)imidazole ribonucleotide synthase (EC 6.3.4.18). Genes: purK (HYG86_06610, A0A7G9W705)
  5-amino-1-(5-phospho-beta-D-ribosyl)imidazole + hydrogencarbonate + ATP = 5-carboxyamino-1-(5-phospho-D-ribosyl)imidazole + ADP + phosphate + 2 H(+) [RHEA:19317]
Step 2 of 2: 5-(carboxyamino)imidazole ribonucleotide mutase (EC 5.4.99.18). Genes: purE (HYG86_06615, A0A7G9W706)
  5-carboxyamino-1-(5-phospho-D-ribosyl)imidazole + H(+) = 5-amino-1-(5-phospho-D-ribosyl)imidazole-4-carboxylate [RHEA:13193]

Sub-pathway: 5-amino-1-(5-phospho-D-ribosyl)imidazole-4-carboxamide from 5-amino-1-(5-phospho-D-ribosyl)imidazole-4-carboxylate
Step 1 of 2: phosphoribosylaminoimidazolesuccinocarboxamide synthase (EC 6.3.2.6). Genes: purC (HYG86_10975, A0A7G9W984)
  5-amino-1-(5-phospho-D-ribosyl)imidazole-4-carboxylate + L-aspartate + ATP = (2S)-2-[5-amino-1-(5-phospho-beta-D-ribosyl)imidazole-4-carboxamido]succinate + ADP + phosphate + 2 H(+) [RHEA:22628]
Step 2 of 2: adenylosuccinate lyase (EC 4.3.2.2). Genes: HYG86_10970 (A0A7G9W983)
  N(6)-(1,2-dicarboxyethyl)-AMP = fumarate + AMP [RHEA:16853]
  (2S)-2-[5-amino-1-(5-phospho-beta-D-ribosyl)imidazole-4-carboxamido]succinate = 5-amino-1-(5-phospho-beta-D-ribosyl)imidazole-4-carboxamide + fumarate [RHEA:23920]
